EMBL GEMs Leifsonia aquatica ATCC 14665: Purine metabolism
Organism: Leifsonia aquatica ATCC 14665
3 reactions and 2 genes.
The model file names no subsystems; reactions are grouped by the subsystem or pathway that their identifiers have in BiGG, VMH, KEGG or MetaCyc, so a group may be only a fragment of its pathway.

1. Allantoin transport in via proton symport
   Allantoin [extracellular space] + H+ [extracellular space] <-> Allantoin [cytosol] + H+ [cytosol]

2. Gnnuc, EC 3.2.2.8
   Guanosine + H2O -> Guanine + D-Ribose  (cytosol)
   Genes: WP_021758666.1

3. Nucleoside diphosphate kinase  ATPIDP, EC 2.7.4.6
   ATP + IDP -> ADP + ITP  (cytosol)
   Genes: WP_021765697.1

Genes: WP_021758666.1, WP_021765697.1